Pathway: Nucleocytoplasmic transport - Pempheris klunzingeri
KEGG pathway pklu03013
Organism: Pempheris klunzingeri (Eukaryotes > Animals > Fishes > other Teleostei)
Projected from a reference pathway through KEGG orthologs, so not all of it need apply to this organism.
Only part of this genome's gene assignments is listed here.
Class: Genetic Information Processing > Translation

[Genes]
senp2 (139212469): sentrin-specific protease 2 (axin associating molecule) [K03345; EC 3.4.22.68]
nmd3 (139199778): 60S ribosomal export protein NMD3 [K07562]
tprb (139202244): nucleoprotein TPR [K09291]
139213790: nucleoprotein TPR [K09291]
139217071: ubiquitin-conjugating enzyme E2 I [K10577]
ube2ib (139219671): ubiquitin-conjugating enzyme E2 I [K10577]
sumo3b (139208143): small ubiquitin-related modifier [K12160]
sumo3a (139211791): small ubiquitin-related modifier [K12160]
139216403: small ubiquitin-related modifier [K12160]
sumo1 (139223549): small ubiquitin-related modifier [K12160]
sumo2a (139225648): small ubiquitin-related modifier [K12160]
ddx39b (139215677): ATP-dependent RNA helicase UAP56/SUB2 [K12812; EC 5.6.2.7]
acin1a (139214745): apoptotic chromatin condensation inducer in the nucleus [K12875]
acin1b (139223189): apoptotic chromatin condensation inducer in the nucleus [K12875]
rbm8a (139205200): RNA-binding protein 8A [K12876]
magoh (139202876): protein mago nashi [K12877]
thoc1 (139214062): THO complex subunit 1 [K12878]
thoc2 (139212610): THO complex subunit 2 [K12879]
thoc3 (139207285): THO complex subunit 3 [K12880]
139198697: THO complex subunit 4 [K12881]
alyref (139216751): THO complex subunit 4 [K12881]
ncbp1 (139206981): nuclear cap-binding protein subunit 1 [K12882]
ncbp2 (139202846): nuclear cap-binding protein subunit 2 [K12883]
eif4a3 (139225598): ATP-dependent RNA helicase [K13025; EC 5.6.2.7]
pnn (139211856): pinin [K13114]
snupn (139201579): snurportin-1 [K13151]
srrm1 (139211617): serine/arginine repetitive matrix protein 1 [K13171]
thoc5 (139203531): THO complex subunit 5 [K13174]
thoc6 (139216734): THO complex subunit 6 [K13175]
thoc7 (139216443): THO complex subunit 7 [K13176]
sec13 (139214669): protein transport protein SEC13 [K14004]
nxf1a (139207034): nuclear RNA export factor [K14284]
nxt2 (139206998): NTF2-related export protein 1/2 [K14285]
xpot (139222060): exportin-T [K14288]
139210458: exportin-5 [K14289]
xpo1b (139210602): exportin-1 [K14290]
xpo1a (139225682): exportin-1 [K14290]
phax (139221912): phosphorylated adapter RNA export protein [K14291]
kpnb1 (139216405): importin subunit beta-1 [K14293]
pym1 (139209744): partner of Y14 and mago [K14294]
nup50 (139222054): nuclear pore complex protein Nup50 [K14295]
nup153 (139215295): nuclear pore complex protein Nup153 [K14296]
rae1 (139213855): mRNA export factor [K14298]
seh1l (139205613): nucleoporin SEH1 [K14299]
nup133 (139225611): nuclear pore complex protein Nup133 [K14300]
nup107 (139222086): nuclear pore complex protein Nup107 [K14301]
nup160 (139200981): nuclear pore complex protein Nup160 [K14303]
nup85 (139216653): nuclear pore complex protein Nup85 [K14304]
nup62l (139208918): nuclear pore complex protein Nup62 [K14306]
nup58 (139220878): nucleoporin p58/p45 [K14307]
nup54 (139219185): nuclear pore complex protein Nup54 [K14308]
nup93 (139201064): nuclear pore complex protein Nup93 [K14309]
nup205 (139201042): nuclear pore complex protein Nup205 [K14310]
nup188 (139218762): nuclear pore complex protein Nup188 [K14311]
nup155 (139218529): nuclear pore complex protein Nup155 [K14312]
nup210 (139209874): nuclear pore complex protein Nup210 [K14314]
ndc1 (139214114): nucleoporin NDC1 [K14315]
pom121 (139213062): nuclear pore complex protein Nup121 [K14316]
139216110: Ran GTPase-activating protein 1 [K14319]
rangap1b (139220177): Ran GTPase-activating protein 1 [K14319]
casc3 (139217206): protein CASC3 [K14323]
sap18 (139223573): histone deacetylase complex subunit SAP18 [K14324]
upf2 (139221757): regulator of nonsense transcripts 2 [K14327]
upf3b (139207424): regulator of nonsense transcripts 3 [K14328]
upf3a (139208475): regulator of nonsense transcripts 3 [K14328]
kpna5 (139205872): importin subunit alpha-6/7 [K15042]
kpna6 (139215488): importin subunit alpha-6/7 [K15042]
139198688: importin subunit alpha-1/8 [K15043]
kpna2 (139216918): importin subunit alpha-1/8 [K15043]
kpna7 (139222335): importin subunit alpha-1/8 [K15043]
tnpo3 (139221878): transportin-3 [K15436]
cse1l (139216976): exportin-2 (importin alpha re-exporter) [K18423]
xpo7 (139218939): exportin-7 [K18460]
ddx19a (139209680): ATP-dependent RNA helicase DDX19/DBP5 [K18655; EC 5.6.2.7]
ddx19b (139210817): ATP-dependent RNA helicase DDX19/DBP5 [K18655; EC 5.6.2.7]
gle1 (139204471): nucleoporin GLE1 [K18723]
139216259: transportin-2 [K18727]
tnpo2b (139225577): transportin-2 [K18727]
tnpo1 (139218518): transportin-1 [K18752]
ipo4 (139221258): importin-4 [K20221]
ipo7 (139210793): importin-7 [K20223]
ipo9 (139215537): importin-9 [K20224]
tmem33 (139207165): transmembrane protein 33 [K20724]
kpna4 (139199611): importin subunit alpha-4/3 [K23583]
kpna3 (139208157): importin subunit alpha-4/3 [K23583]
kpna1 (139220793): importin subunit alpha-5 [K23940]
ahctf1 (139210882): protein ELYS [K25129]
ipo11 (139204324): importin-11 [K25201]
xpo4 (139208831): exportin-4 [K25203]
xpo6 (139216209): exportin-6 [K25204]
